One subsystem of KBase model GCF_001010285.1, a genome-scale metabolic model of Photorhabdus thracensis: 3 reactions and 4 genes.
The model file names no subsystems; reactions are grouped by the subsystem or pathway that their identifiers have in BiGG, VMH, KEGG or MetaCyc, so a group may be only a fragment of its pathway.

1. ATP:D-fructose-6-phosphate 1-phosphotransferase, EC 2.7.1.11
   ATP + D-fructose-6-phosphate ⇌ ADP + H+ + D-fructose-1,6-bisphosphate  (cytosol)
   Genes: VY86_RS07225

2. D-Fructose-1,6-bisphosphate 1-phosphohydrolase, EC 3.1.3.11
   H2O + D-fructose-1,6-bisphosphate → Phosphate + D-fructose-6-phosphate  (cytosol)
   Genes: VY86_RS10240

3. D-fructose-1,6-bisphosphate D-glyceraldehyde-3-phosphate-lyase (glycerone-phosphate-forming), EC 4.1.2.13
   D-fructose-1,6-bisphosphate ⇌ Glycerone-phosphate + Glyceraldehyde3-phosphate  (cytosol)
   Genes: VY86_RS02670 or VY86_RS17390

Genes: VY86_RS07225, VY86_RS10240, VY86_RS02670, VY86_RS17390

Subsystem: Methane metabolism